Organism: Drechmeria coniospora. Proteins placed by automatic annotation (unreviewed entries).

Member: phosphatidylethanolamine N-methyltransferase (EC 2.1.1.17). Genes: DCS_00500 (A0A151GQK6)
  a 1,2-diacyl-sn-glycero-3-phosphoethanolamine + S-adenosyl-L-methionine = a 1,2-diacyl-sn-glycero-3-phospho-N-methylethanolamine + S-adenosyl-L-homocysteine + H(+) [RHEA:11164]
Member: phosphatidyl-N-methylethanolamine N-methyltransferase (EC 2.1.1.71). Genes: DCS_06914 (A0A151GD03)
  a 1,2-diacyl-sn-glycero-3-phospho-N-methylethanolamine + S-adenosyl-L-methionine = a 1,2-diacyl-sn-glycero-3-phospho-N,N-dimethylethanolamine + S-adenosyl-L-homocysteine + H(+) [RHEA:32735]
  a 1,2-diacyl-sn-glycero-3-phospho-N,N-dimethylethanolamine + S-adenosyl-L-methionine = a 1,2-diacyl-sn-glycero-3-phosphocholine + S-adenosyl-L-homocysteine + H(+) [RHEA:32739]

Pathway: phosphatidylcholine biosynthesis (phospholipid metabolism) in Drechmeria coniospora.
